# Bacillus subtilis SEM-9

Carbohydrate-active enzymes of this genome, by CAZy family (locus or protein name [GenBank protein]).
Taxonomy ID: 1423
Lineage: cellular organisms; Bacteria; Bacillati; Bacillota; Bacilli; Caryophanales; Bacillaceae; Bacillus; group; Bacillus subtilis
Glycoside Hydrolases (GH) in 52 proteins; GlycosylTransferases (GT) in 49 proteins; Polysaccharide Lyases (PL) in 7 proteins; Carbohydrate Esterases (CE) in 11 proteins; Carbohydrate-Binding Modules (CBM) in 27 proteins

GH1 (5): CAH07_18065 [QCY76266.1]; CAH07_00970 [QCY73098.1]; CAH07_00510 [QCY73009.1]; CAH07_19275 [QCY76480.1]; CAH07_10815 [QCY74928.1]
GH3 (1): CAH07_20160 [QCY76634.1]
GH4 (4): CAH07_01340 [QCY73171.1]; CAH07_16850 [QCY76047.1]; CAH07_17380 [QCY76146.1]; CAH07_05820 [QCY74000.1]
GH5+CBM3 (1): CAH07_11270 [QCY75013.1]
GH11 (1): CAH07_10875 [QCY74938.1]
GH13 (4): CAH07_05190 [QCY73902.1]; CAH07_17035 [QCY76083.1]; CAH07_19570 [QCY76536.1]; CAH07_03505 [QCY73583.1]
GH13+CBM26 (1): CAH07_19465 [QCY76516.1]
GH16 (1): CAH07_01085 [QCY73121.1]
GH18 (2): CAH07_13530 [QCY75438.1]; CAH07_03775 [QCY73635.1]
GH23 (2): CAH07_15050 [QCY76936.1]; CAH07_10715 [QCY74911.1]
GH26 (1): CAH07_18045 [QCY76262.1]
GH26+CBM23 (1): CAH07_10825 [QCY74930.1]
GH30 (1): CAH07_11260 [QCY75011.1]
GH32 (2): CAH07_01625 [QCY73224.1]; CAH07_03560 [QCY73593.1]
GH32+CBM66 (1): CAH07_07520 [QCY74322.1]
GH36 (1): CAH07_10790 [QCY74924.1]
GH42 (2): CAH07_17405 [QCY76151.1]; CAH07_03720 [QCY73625.1]
GH43 (2): CAH07_06570 [QCY74142.1]; CAH07_00910 [QCY73087.1]
GH43+CBM6 (1): CAH07_11255 [QCY76901.1]
GH43+CBM91 (1): CAH07_11575 [QCY75069.1]
GH46 (1): CAH07_07595 [QCY74336.1]
GH51 (2): CAH07_06730 [QCY76861.1]; CAH07_06615 [QCY74150.1]
GH53 (1): CAH07_03725 [QCY73626.1]
GH65 (1): CAH07_03500 [QCY73582.1]
GH68 (1): CAH07_03565 [QCY73594.1]
GH73 (2): CAH07_02835 [QCY73457.1]; CAH07_05290 [QCY73921.1]
GH105 (2): CAH07_05905 [QCY74015.1]; CAH07_17445 [QCY76159.1]
GH126 (1): CAH07_18825 [QCY76396.1]
GH171 (1): CAH07_20165 [QCY76635.1]
GT1 (3): CAH07_10550 [QCY74880.1]; CAH07_18125 [QCY76277.1]; CAH07_14375 [QCY75602.1]
GT2 (18): CAH07_02880 [QCY73466.1]; CAH07_14005 [QCY75528.1]; CAH07_03625 [QCY73606.1]; CAH07_16675 [QCY76012.1]; CAH07_11630 [QCY76904.1]; CAH07_02890 [QCY73468.1]; CAH07_13745 [QCY75479.1]; CAH07_02955 [QCY73479.1]; CAH07_10350 [QCY74843.1]; CAH07_01695 [QCY73238.1]; CAH07_17290 [QCY76131.1]; CAH07_03650 [QCY73611.1]; CAH07_02925 [QCY73474.1]; CAH07_03640 [QCY73609.1]; CAH07_02990 [QCY73484.1]; CAH07_11635 [QCY76905.1]; CAH07_18810 [QCY76394.1]; CAH07_01655 [QCY73230.1]
GT4 (10): CAH07_02970 [QCY73481.1]; CAH07_05530 [QCY73943.1]; CAH07_03630 [QCY73607.1]; CAH07_08650 [QCY74529.1]; CAH07_09915 [QCY74762.1]; CAH07_05515 [QCY73940.1]; CAH07_03620 [QCY73605.1]; CAH07_02920 [QCY73473.1]; CAH07_02915 (fragment) [QCY73472.1]; CAH07_02995 (fragment) [QCY76830.1]
GT5 (1): CAH07_05495 [QCY73936.1]
GT8 (1): CAH07_01430 [QCY73188.1]
GT26 (1): CAH07_02865 [QCY73463.1]
GT28 (3): CAH07_10200 [QCY74813.1]; CAH07_12795 [QCY75298.1]; CAH07_13765 (fragment) [QCY75482.1]
GT35 (1): CAH07_05500 [QCY73937.1]
GT51 (4): CAH07_15800 [QCY75865.1]; CAH07_05075 [QCY73879.1]; CAH07_01900 [QCY73277.1]; CAH07_09985 [QCY74775.1]
GT119 (3): CAH07_01585 [QCY73217.1]; CAH07_12800 [QCY75299.1]; CAH07_12985 [QCY75334.1]
GT122 (1): CAH07_03635 [QCY73608.1]
GTnc (3): CAH07_17285 [QCY76130.1]; CAH07_01725 [QCY73244.1]; CAH07_17295 [QCY76132.1]
PL1 (2): CAH07_17155 [QCY76107.1]; CAH07_10985 [QCY74959.1]
PL3 (1): CAH07_03300 [QCY73543.1]
PL9 (1): CAH07_02475 [QCY73387.1]
PL11 (2): CAH07_17415 [QCY76153.1]; CAH07_17420 [QCY76154.1]
PL26 (1): CAH07_17400 [QCY76150.1]
CE4 (5): CAH07_20375 [QCY76653.1]; CAH07_16955 [QCY76067.1]; CAH07_14435 [QCY75614.1]; CAH07_12050 [QCY75153.1]; CAH07_16040 [QCY75910.1]
CE7 (1): CAH07_19395 [QCY76503.1]
CE9 (1): CAH07_03270 [QCY73537.1]
CE12 (3): CAH07_01060 [QCY73116.1]; CAH07_17410 [QCY76152.1]; CAH07_17435 [QCY76157.1]
CE14 (1): CAH07_09910 [QCY74761.1]
CBM34+GH13 (1): CAH07_03475 [QCY73577.1]
CBM48+GH13 (1): CAH07_05480 [QCY73933.1]
CBM50 (10): CAH07_08085 [QCY74422.1]; CAH07_09635 [QCY74709.1]; CAH07_14045 [QCY75536.1]; CAH07_13390 [QCY76920.1]; CAH07_14110 [QCY75549.1]; CAH07_06955 [QCY74214.1]; CAH07_14250 [QCY75577.1]; CAH07_07095 [QCY74242.1]; CAH07_13540 [QCY75440.1]; CAH07_13535 [QCY75439.1]
CBM50+CBM50 (1): CAH07_10675 [QCY74903.1]
CBM50+CBM50+CBM50 (1): CAH07_16155 [QCY75932.1]
CBM50+CBM50+CBM50+CBM50 (1): CAH07_10555 [QCY74881.1]
CBM50+CBM50+CBM50+CBM50+CBM50 (1): CAH07_16180 [QCY75937.1]
CBM50+CBM50+GH18 (2): CAH07_18130 [QCY76278.1]; CAH07_21205 [QCY76795.1]
CBM63 (1): CAH07_10995 [QCY74961.1]
CBM68+CBM48+GH13 (1): CAH07_05995 [QCY74032.1]